Threonine biosynthesis in Methyloversatilis RAC08

Genome GCF_001713355.1 (Betaproteobacteria); 2 of 3 orthologous groups present.

- SrkA, Homoserine kinase (COG2334; EC 2.7.1.39): BSY238_RS07915 (WP_069038652.1, 349 aa), BSY238_RS10685 (WP_069039128.1, 318 aa)
- ThrC, Threonine synthase (COG0498; EC 4.2.3.1): BSY238_RS00060 (WP_069037346.1, 481 aa)
Not found in this genome: ThrB (COG0083)
